Benzoate degradation - Halobacterium salinarum NRC-1
KEGG pathway hal00362
Organism: Halobacterium salinarum NRC-1 (Prokaryotes > Archaea > Methanobacteriota > Halobacterium)
The steps and any description are KEGG's general ones. This genome's genes are matched to them by orthology.
Class: Metabolism > Xenobiotics biodegradation and metabolism

## Reactions
3-Oxoadipyl-CoA => Succinyl-CoA + Acetyl-CoA. Succinyl-CoA + Acetyl-CoA <=> CoA + 3-Oxoadipyl-CoA (R00829, EC 2.3.1.16). Catalysed by acetyl-CoA acyltransferase: aca (VNG_2063G), acaB1 (VNG_0678G), acaB2 (VNG_0931G).
3-Oxopimeloyl-CoA => Glutaryl-CoA. 3-Oxopimeloyl-CoA + CoA <=> Glutaryl-CoA + Acetyl-CoA (R05586, EC 2.3.1.16). Catalysed by acetyl-CoA acyltransferase: aca, acaB1, acaB2.
Glutaryl-CoA => Crotonoyl-CoA. Glutaryl-CoA + Electron-transferring flavoprotein <=> Crotonoyl-CoA + Reduced electron-transferring flavoprotein + CO2 (R02488, EC 1.3.8.6). Catalysed by glutaryl-CoA dehydrogenase: gcdH (VNG_2499G).
(S)-3-Hydroxybutanoyl-CoA => Acetoacetyl-CoA. (S)-3-Hydroxybutanoyl-CoA + NADP+ <=> Acetoacetyl-CoA + NADPH + H+ (R01976, EC 1.1.1.157). Catalysed by 3-hydroxybutyryl-CoA dehydrogenase: hbd1 (VNG_0681G).
Acetoacetyl-CoA => Acetyl-CoA. 2 Acetyl-CoA <=> CoA + Acetoacetyl-CoA (R00238, EC 2.3.1.16, 2.3.1.9). Catalysed by acetyl-CoA C-acetyltransferase: acaB1, acaB2; acetyl-CoA acyltransferase: aca, acaB1, acaB2.
